Redox homeostasis > ascorbate-based redox regulation > ascorbate metabolism > L-galactose biosynthesis pathway > GDP-D-mannose-epimerase (GME)
Triticum turgidum, MapMan bin assignment (PLAZA 5.0)

Identifier: 10.5.6.1.4
Parent bin: Redox homeostasis > ascorbate-based redox regulation > ascorbate metabolism > L-galactose biosynthesis pathway

Genes assigned to this bin (4):
TRITD5Av1G174460, TRITD5Bv1G164910, TRITD1Av1G209200, TRITD1Bv1G215020
